One subsystem of EMBL GEMs Hymenobacter aerophilus DSM 13606, a genome-scale metabolic model of Hymenobacter aerophilus DSM 13606: 5 reactions and 2 genes.
The model file names no subsystems; reactions are grouped by the subsystem or pathway that their identifiers have in BiGG, VMH, KEGG or MetaCyc, so a group may be only a fragment of its pathway.

1. Fatty acid biosynthesis (n-C14:1)
   Dodecanoyl-ACP (n-C12:0ACP) + 2 H+ + Malonyl-[acyl-carrier protein] + NADPH -> Acyl carrier protein + CO2 + H2O + NADP+ + Cis-tetradec-7-enoyl-[acyl-carrier protein] (n-C14:1)  (cytosol)

2. Fatty acid biosynthesis (n-C20:0)
   3 H+ + Malonyl-[acyl-carrier protein] + 2 NADPH + Octadecanoyl-ACP (n-C18:0ACP) -> Acyl carrier protein + CO2 + H2O + 2 NADP+ + Eicosanoyl-ACP (n-C20:0)  (cytosol)

3. B-ketoacyl synthetase (octadecanoate), EC 2.3.1.41
   Acetyl-CoA + 23 H+ + 8 Malonyl-CoA + 16 NADPH -> 8 CO2 + 9 CoA + 7 H2O + 16 NADP+ + Octadecanoate (n-C18:0)  (cytosol)
   Genes: WP_019947822.1 and WP_026351495.1

4. B-ketoacyl synthetase (n-C18:1)
   Acetyl-CoA + 22 H+ + 8 Malonyl-CoA + 15 NADPH -> 8 CO2 + 9 CoA + 7 H2O + 15 NADP+ + Octadecenoate (n-C18:1)  (cytosol)
   Genes: WP_019947822.1 and WP_026351495.1

5. B-ketoacyl synthetase (n-C16:1)
   Acetyl-CoA + 19 H+ + 7 Malonyl-CoA + 13 NADPH -> 7 CO2 + 8 CoA + 6 H2O + Hexadecenoate (n-C16:1) + 13 NADP+  (cytosol)
   Genes: WP_019947822.1 and WP_026351495.1

Genes: WP_019947822.1, WP_026351495.1

Subsystem: Fatty acid synthesis